One subsystem of 2341080.3 (emmamglass/ProbioticsAndWomensHealth), a genome-scale metabolic model of Mycobacterium pseudokansasii: 3 reactions and 1 gene.
The model file names no subsystems; reactions are grouped by the subsystem or pathway that their identifiers have in BiGG, VMH, KEGG or MetaCyc, so a group may be only a fragment of its pathway.
Gene identifiers with a prefix, such as mana:MAMMFC1_01617, appear to be sequence matches in KEGG and can belong to other species.

1. R09264, EC 1.1.1.-
   7,9,12-Decaketide intermediate 4 + NADPH + H+ <-> 7,9,12-Decaketide intermediate 5 + NADP  (cytosol)
   Genes: mana:MAMMFC1_01617

2. R09263, EC 1.1.1.-
   7,9,12-Decaketide intermediate 1 + NADPH + H+ <-> 7,9,12-Decaketide intermediate 2 + NADP  (cytosol)
   Genes: mana:MAMMFC1_01617

3. R09262, EC 1.1.1.-
   7,9,12-Octaketide intermediate 1 + NADPH + H+ <-> 7,9,12-Octaketide intermediate 2 + NADP  (cytosol)
   Genes: mana:MAMMFC1_01617

Subsystem: Biosynthesis of type II polyketide backbone